Organism: Malus domestica
Source: PlantRegMap
Method: promoter scan with the factor's binding motif, no further support

Genes with the motif in their promoter (409):
MDP0000510358, MDP0000359439, MDP0000282921, MDP0000242521, MDP0000169028, MDP0000349326, MDP0000735022, MDP0000161797, MDP0000689898, MDP0000535372, MDP0000200603, MDP0000191823, MDP0000359847, MDP0000262153, MDP0000179150, MDP0000162933, MDP0000767688, MDP0000159528, MDP0000123979, MDP0000511559, MDP0000137634, MDP0000464147, MDP0000945260, MDP0000926254, MDP0000122493,
MDP0000334081, MDP0000202341, MDP0000359072, MDP0000322037, MDP0000127842, MDP0000189530, MDP0000289784, MDP0000479140, MDP0000181566, MDP0000593031, MDP0000257638, MDP0000709054, MDP0000275397, MDP0000301230, MDP0000268453, MDP0000649175, MDP0000334668, MDP0000190275, MDP0000151050, MDP0000814329, MDP0000242876, MDP0000719216, MDP0000466017, MDP0000215152, MDP0000374900,
MDP0000400262, MDP0000805575, MDP0000138090, MDP0000318346, MDP0000236635, MDP0000650070, MDP0000298577, MDP0000140678, MDP0000274039, MDP0000649496, MDP0000302512, MDP0000167829, MDP0000119559, MDP0000242118, MDP0000153861, MDP0000877539, MDP0000216392, MDP0000325237, MDP0000285802, MDP0000251137, MDP0000227095, MDP0000146509, MDP0000163372, MDP0000303211, MDP0000119308,
MDP0000303722, MDP0000309547, MDP0000299008, MDP0000120906, MDP0000316151, MDP0000253547, MDP0000670775, MDP0000154975, MDP0000830772, MDP0000272502, MDP0000132209, MDP0000861630, MDP0000742985, MDP0000142397, MDP0000299043, MDP0000332261, MDP0000233149, MDP0000318678, MDP0000242152, MDP0000225878, MDP0000456406, MDP0000717179, MDP0000350457, MDP0000295195, MDP0000269956,
MDP0000584036, MDP0000129143, MDP0000175212, MDP0000305440, MDP0000880188, MDP0000166119, MDP0000263181, MDP0000758825, MDP0000208469, MDP0000123797, MDP0000186525, MDP0000371775, MDP0000371734, MDP0000358296, MDP0000154627, MDP0000352666, MDP0000231623, MDP0000158599, MDP0000121588, MDP0000287040, MDP0000352870, MDP0000121577, MDP0000668657, MDP0000212129, MDP0000132342,
MDP0000272085, MDP0000686185, MDP0000311253, MDP0000260619, MDP0000275938, MDP0000150863, MDP0000782642, MDP0000537488, MDP0000366237, MDP0000177988, MDP0000951745, MDP0000123083, MDP0000208493, MDP0000187088, MDP0000304059, MDP0000298955, MDP0000500336, MDP0000189980, MDP0000204446, MDP0000354371, MDP0000354510, MDP0000667396, MDP0000317461, MDP0000265601, MDP0000314807,
MDP0000286700, MDP0000256006, MDP0000929259, MDP0000243628, MDP0000178402, MDP0000291529, MDP0000169133, MDP0000663084, MDP0000269612, MDP0000193399, MDP0000337497, MDP0000341035, MDP0000029382, MDP0000163752, MDP0000316217, MDP0000272050, MDP0000202546, MDP0000182612, MDP0000218990, MDP0000241747, MDP0000132207, MDP0000363637, MDP0000147004, MDP0000287993, MDP0000166234,
MDP0000156134, MDP0000163488, MDP0000263468, MDP0000268046, MDP0000261330, MDP0000199086, MDP0000470441, MDP0000321326, MDP0000185379, MDP0000246447, MDP0000146411, MDP0000205719, MDP0000671324, MDP0000285731, MDP0000268929, MDP0000849067, MDP0000262452, MDP0000182339, MDP0000923872, MDP0000179437, MDP0000181061, MDP0000773166, MDP0000422586, MDP0000217792, MDP0000739392,
MDP0000480253, MDP0000247095, MDP0000234782, MDP0000251454, MDP0000675688, MDP0000370964, MDP0000667660, MDP0000682893, MDP0000290709, MDP0000207337, MDP0000603877, MDP0000235330, MDP0000582836, MDP0000861578, MDP0000164538, MDP0000153039, MDP0000334023, MDP0000263453, MDP0000938264, MDP0000122830, MDP0000127641, MDP0000248865, MDP0000208496, MDP0000595470, MDP0000929326,
MDP0000301971, MDP0000559463, MDP0000133102, MDP0000120467, MDP0000160600, MDP0000759010, MDP0000066888, MDP0000183974, MDP0000351918, MDP0000289761, MDP0000257539, MDP0000641096, MDP0000308779, MDP0000295541, MDP0000282848, MDP0000344486, MDP0000212363, MDP0000134501, MDP0000792101, MDP0000299712, MDP0000307857, MDP0000173565, MDP0000642409, MDP0000861752, MDP0000598443,
MDP0000819499, MDP0000266556, MDP0000225609, MDP0000256406, MDP0000239069, MDP0000605612, MDP0000129423, MDP0000148443, MDP0000233952, MDP0000208381, MDP0000233150, MDP0000204706, MDP0000497680, MDP0000264760, MDP0000251422, MDP0000184219, MDP0000195261, MDP0000161920, MDP0000310978, MDP0000667502, MDP0000877654, MDP0000320804, MDP0000163380, MDP0000261160, MDP0000216505,
MDP0000341525, MDP0000691913, MDP0000743997, MDP0000194077, MDP0000170960, MDP0000194880, MDP0000162038, MDP0000148767, MDP0000628295, MDP0000354749, MDP0000014145, MDP0000009497, MDP0000846748, MDP0000294557, MDP0000283221, MDP0000134747, MDP0000245608, MDP0000262661, MDP0000295152, MDP0000477200, MDP0000649942, MDP0000922235, MDP0000248506, MDP0000296918, MDP0000950554,
MDP0000826603, MDP0000303421, MDP0000134380, MDP0000163436, MDP0000359444, MDP0000302683, MDP0000239781, MDP0000226647, MDP0000163588, MDP0000120844, MDP0000586630, MDP0000187242, MDP0000651685, MDP0000785770, MDP0000309189, MDP0000504308, MDP0000245676, MDP0000293506, MDP0000230903, MDP0000235611, MDP0000342935, MDP0000240723, MDP0000120928, MDP0000296584, MDP0000307311,
MDP0000303420, MDP0000280468, MDP0000801563, MDP0000876744, MDP0000663593, MDP0000245076, MDP0000252548, MDP0000250866, MDP0000879589, MDP0000322473, MDP0000188993, MDP0000265930, MDP0000330429, MDP0000125673, MDP0000847249, MDP0000588667, MDP0000247054, MDP0000424951, MDP0000287146, MDP0000201378, MDP0000581661, MDP0000493979, MDP0000876230, MDP0000333980, MDP0000750374,
MDP0000515505, MDP0000716241, MDP0000425724, MDP0000203096, MDP0000562934, MDP0000669032, MDP0000880453, MDP0000121461, MDP0000192471, MDP0000251567, MDP0000824389, MDP0000247307, MDP0000146129, MDP0000896250, MDP0000139731, MDP0000176789, MDP0000933146, MDP0000321776, MDP0000869889, MDP0000579043, MDP0000614281, MDP0000319266, MDP0000157345, MDP0000291659, MDP0000499606,
MDP0000498699, MDP0000285430, MDP0000297123, MDP0000729514, MDP0000273290, MDP0000229084, MDP0000866840, MDP0000737586, MDP0000216467, MDP0000268811, MDP0000804949, MDP0000177497, MDP0000337624, MDP0000319193, MDP0000186315, MDP0000138568, MDP0000119812, MDP0000297301, MDP0000356560, MDP0000174627, MDP0000142022, MDP0000125801, MDP0000310113, MDP0000265157, MDP0000312611,
MDP0000278787, MDP0000357430, MDP0000589684, MDP0000156937, MDP0000688388, MDP0000180742, MDP0000301756, MDP0000164286, MDP0000178515

Regulon: MDP0000819856 targets
